UMP biosynthesis via salvage pathway in Azoarcus olearius

Class: Pyrimidine metabolism. Proteins placed by automatic annotation (unreviewed entries).

Sub-pathway: UMP from uracil
Step 1 of 1: uracil phosphoribosyltransferase (EC 2.4.2.9). Genes: upp (azo3767, A1KC27)
  UMP + diphosphate = 5-phospho-alpha-D-ribose 1-diphosphate + uracil [RHEA:13017]
